Glutathione biosynthesis in Acidihalobacter ferrooxydans

Class: Sulfur metabolism. Proteins placed by automatic annotation (unreviewed entries).

Sub-pathway: glutathione from L-cysteine and L-glutamate
Step 1 of 2: glutamate--cysteine ligase (EC 6.3.2.2). Genes: gshA (BW247_15305, A0A1P8UKC4)
  L-cysteine + L-glutamate + ATP = gamma-L-glutamyl-L-cysteine + ADP + phosphate + H(+) [RHEA:13285]
Step 2 of 2: glutathione synthase (EC 6.3.2.3). Genes: gshB (BW247_14915, A0A1P8UK55)
  gamma-L-glutamyl-L-cysteine + glycine + ATP = glutathione + ADP + phosphate + H(+) [RHEA:13557]
